L-threonine biosynthesis in Micromonospora pallida

Class: Amino-acid biosynthesis. Proteins placed by automatic annotation (unreviewed entries).

Sub-pathway: L-threonine from L-aspartate
Step 1 of 5: aspartate kinase (EC 2.7.2.4). Genes: GA0074692_5493 (A0A1C6TDA8), GA0074692_6525 (A0A1C6TJV8)
  L-aspartate + ATP = 4-phospho-L-aspartate + ADP [RHEA:23776]
Step 2 of 5: aspartate-semialdehyde dehydrogenase (EC 1.2.1.11). Genes: asd (GA0074692_5494, A0A1C6TE75), asd (GA0074692_6421, A0A1C6TIT0)
  L-aspartate 4-semialdehyde + phosphate + NADP(+) = 4-phospho-L-aspartate + NADPH + H(+) [RHEA:24284]
Step 3 of 5: homoserine dehydrogenase (EC 1.1.1.3). Genes: GA0074692_6308 (A0A1C6TI56)
  L-homoserine + NAD(+) = L-aspartate 4-semialdehyde + NADH + H(+) [RHEA:15757]
  L-homoserine + NADP(+) = L-aspartate 4-semialdehyde + NADPH + H(+) [RHEA:15761]
Step 4 of 5: homoserine kinase (EC 2.7.1.39). Genes: thrB (GA0074692_6312, A0A1C6TI58)
  L-homoserine + ATP = O-phospho-L-homoserine + ADP + H(+) [RHEA:13985]
Step 5 of 5: threonine synthase (EC 4.2.3.1). Genes: GA0074692_6309 (A0A1C6TI46)
  O-phospho-L-homoserine + H2O = L-threonine + phosphate [RHEA:10840]
